RNA polymerase - Gloeophyllum trabeum
KEGG pathway gtr03020
Organism: Gloeophyllum trabeum (Eukaryotes > Fungi > Basidiomycetes > Agaricomycetes)
Derived from the reference map by orthology, which does not show that the pathway is active here.
Class: Genetic Information Processing > Transcription

## Genes
- GLOTRDRAFT_31741: hypothetical protein [K03010; EC 2.7.7.6]
- GLOTRDRAFT_30111: beta and beta-prime subunits of DNA dependent RNA-polymerase [K03006; EC 2.7.7.6]
- GLOTRDRAFT_38504: insert subdomain of RNA polymerase alpha subunit [K03011]
- GLOTRDRAFT_140541: RBP11-like subunits of RNA polymerase [K03008]
- GLOTRDRAFT_59842: hypothetical protein [K03012]
- GLOTRDRAFT_110710: hypothetical protein [K03015]
- GLOTRDRAFT_80865: hypothetical protein [K03017]
- GLOTRDRAFT_138552: beta and beta-prime subunits of DNA dependent RNA-polymerase [K03021; EC 2.7.7.6]
- GLOTRDRAFT_71424: beta and beta-prime subunits of DNA dependent RNA-polymerase [K03018; EC 2.7.7.6]
- GLOTRDRAFT_80170: RBP11-like subunits of RNA polymerase [K03020]
- GLOTRDRAFT_138953: hypothetical protein [K03027]
- GLOTRDRAFT_36462: hypothetical protein [K03023]
- GLOTRDRAFT_59707: hypothetical protein [K03026]
- GLOTRDRAFT_29922: hypothetical protein [K14721]
- GLOTRDRAFT_123048: hypothetical protein [K03025]
- GLOTRDRAFT_101269: hypothetical protein [K03024]
- GLOTRDRAFT_59284: hypothetical protein [K03022]
- GLOTRDRAFT_111422: hypothetical protein [K25304]
- GLOTRDRAFT_106301: hypothetical protein [K03019]
- GLOTRDRAFT_73326: hypothetical protein [K03019]
- GLOTRDRAFT_109470: beta and beta-prime subunits of DNA dependent RNA-polymerase [K03002; EC 2.7.7.6]
- GLOTRDRAFT_70235: beta and beta-prime subunits of DNA dependent RNA-polymerase [K02999; EC 2.7.7.6]
- GLOTRDRAFT_124895: hypothetical protein [K03000]
- GLOTRDRAFT_137433: hypothetical protein [K03004]
- GLOTRDRAFT_76096: RNA polymerase I associated factor, A49-like protein [K03005]
- GLOTRDRAFT_112075: RPB5 subunit of DNA-directed RNA polymerase [K03013]
- GLOTRDRAFT_32033: RNA polymerase Rpb6 [K03014]
- GLOTRDRAFT_53405: RNA polymerase [K03016]
- GLOTRDRAFT_98520: hypothetical protein [K03009]
- GLOTRDRAFT_80641: hypothetical protein [K03007]
